# Glycerophospholipid metabolism - Cyclopterus lumpus (lumpfish)
KEGG pathway clum00564
Organism: Cyclopterus lumpus (lumpfish) (Eukaryotes > Animals > Fishes > other Teleostei)
The steps and any description are KEGG's general ones. This genome's genes are matched to them by orthology.
Class: Metabolism > Lipid metabolism

## Phosphatidylcholine (PC) biosynthesis, choline => PC (module M00090, complete in this genome)
Step 1: Choline => Choline phosphate. ATP + Choline <=> ADP + Choline phosphate (R01021, EC 2.7.1.32). Catalysed by choline/ethanolamine kinase: chka (117731726), chkb (117732716).
Step 2: Choline phosphate => CDP-choline. CTP + Choline phosphate <=> Diphosphate + CDP-choline (R01890, EC 2.7.7.15). Catalysed by choline-phosphate cytidylyltransferase: 117743147, pcyt1aa (117746607), pcyt1ba (117749439).
Step 3: CDP-choline => Phosphatidylcholine. CDP-choline + 1,2-Diacyl-sn-glycerol <=> CMP + Phosphatidylcholine (R01321, EC 2.7.8.2). Catalysed by diacylglycerol cholinephosphotransferase: chpt1 (117725918); choline/ethanolamine phosphotransferase: cept1b (117730935).

## Phosphatidylcholine (PC) biosynthesis, PE => PC (module M00091, complete in this genome)
Step 1: Phosphatidylethanolamine => Phosphatidyl-N-methylethanolamine. S-Adenosyl-L-methionine + Phosphatidylethanolamine <=> S-Adenosyl-L-homocysteine + Phosphatidyl-N-methylethanolamine (R02056, EC 2.1.1.17). Catalysed by phosphatidylethanolamine/phosphatidyl-N-methylethanolamine N-methyltransferase: pemt (117749210).
Step 2: Phosphatidyl-N-methylethanolamine => Phosphatidyl-N-dimethylethanolamine. S-Adenosyl-L-methionine + Phosphatidyl-N-methylethanolamine <=> S-Adenosyl-L-homocysteine + Phosphatidyl-N-dimethylethanolamine (R03424, EC 2.1.1.71). Catalysed by phosphatidylethanolamine/phosphatidyl-N-methylethanolamine N-methyltransferase: pemt.
Step 3: Phosphatidyl-N-dimethylethanolamine => Phosphatidylcholine. S-Adenosyl-L-methionine + Phosphatidyl-N-dimethylethanolamine <=> S-Adenosyl-L-homocysteine + Phosphatidylcholine (R01320, EC 2.1.1.71). Catalysed by phosphatidylethanolamine/phosphatidyl-N-methylethanolamine N-methyltransferase: pemt.

## Phosphatidylethanolamine (PE) biosynthesis, ethanolamine => PE (module M00092, complete in this genome)
Step 1: Ethanolamine => Ethanolamine phosphate. ATP + Ethanolamine <=> ADP + Ethanolamine phosphate (R01468, EC 2.7.1.82). Catalysed by ethanolamine kinase: etnk1 (117726442), etnk2 (117730821), zgc:113516 (117731953); choline/ethanolamine kinase: chka, chkb.
Step 2: Ethanolamine phosphate => CDP-ethanolamine. CTP + Ethanolamine phosphate <=> Diphosphate + CDP-ethanolamine (R02038, EC 2.7.7.14). Catalysed by ethanolamine-phosphate cytidylyltransferase: pcyt2 (117734811), 117735142.
Step 3: CDP-ethanolamine => Phosphatidylethanolamine. CDP-ethanolamine + 1,2-Diacyl-sn-glycerol <=> CMP + Phosphatidylethanolamine (R02057, EC 2.7.8.1). Catalysed by ethanolaminephosphotransferase: selenoi (117727674); choline/ethanolamine phosphotransferase: cept1b.

## Phosphatidylethanolamine (PE) biosynthesis, PA => PS => PE (module M00093, partly present)
Step 1: Phosphatidate => CDP-diacylglycerol. CTP + Phosphatidate <=> Diphosphate + CDP-diacylglycerol (R01799, EC 2.7.7.41). Catalysed by phosphatidate cytidylyltransferase: cds2 (117735894), cds1 (117736166).
Step 2: CDP-diacylglycerol => Phosphatidylserine. Reaction R01800. No gene is listed for this step.
Step 3: Phosphatidylserine => Phosphatidylethanolamine. Phosphatidylserine <=> Phosphatidylethanolamine + CO2 (R02055, EC 4.1.1.65). Catalysed by phosphatidylserine decarboxylase: pisd (117740760).

## Further reactions
Choline => Acetylcholine. Acetyl-CoA + Choline <=> CoA + Acetylcholine (R01023, EC 2.3.1.6). Catalysed by choline O-acetyltransferase: chata (117744197), 117749113.
Acetylcholine => Choline. Acetylcholine + H2O <=> Choline + Acetate (R01026, EC 3.1.1.7). Catalysed by acetylcholinesterase: 117726497, ache (117747829).
Choline phosphate => Choline. Choline phosphate + H2O <=> Choline + Orthophosphate (R06871, EC 3.1.3.75). Catalysed by phosphoethanolamine/phosphocholine phosphatase: phospho1 (117735058), 117748790.
Phosphatidylcholine => Phosphatidate. Phosphatidylcholine + H2O <=> Phosphatidate + Choline (R01310, EC 3.1.4.4). Catalysed by phospholipase D1/2: pld2 (117742717), pld1b (117749432), pld1a (117751095); phospholipase D3/4: pld7 (117737469), pld3 (117741338), 117751394.
Phosphatidate => 1,2-Diacyl-sn-glycerol. Phosphatidate + H2O <=> 1,2-Diacyl-sn-glycerol + Orthophosphate (R02239, EC 3.1.3.4). Catalysed by phospholipid phosphatase: plpp3 (117729208), plpp2b (117730172), 117733317, ppap2d (117735318), 117736666, plpp1a (117740340), 117746779, plpp2a (117751333); phosphatidate phosphatase LPIN: 117727217, lpin1 (117727732), 117730772, lpin2 (117745945), 117749765; diacylglycerol diphosphate phosphatase / phosphatidate phosphatase: plpp5 (117736617), plpp4 (117743707).
1,2-Diacyl-sn-glycerol => Phosphatidate. ATP + 1,2-Diacyl-sn-glycerol <=> ADP + Phosphatidate (R02240, EC 2.7.1.107). Catalysed by diacylglycerol kinase (ATP): dgki (117725978), dgkab (117730952), dgkzb (117732599), dgkaa (117733760), 117737786, dgke (117740593), 117741240, 117741434, dgkb (117745756), si:dkey-172j4.3 (117747495), dgkh (117750788), dgkg (117751024).
Phosphatidylcholine => 1-Acyl-sn-glycero-3-phosphocholine. Phosphatidylcholine + H2O <=> 1-Acyl-sn-glycero-3-phosphocholine + Fatty acid (R01315, EC 3.1.1.4). Catalysed by secretory phospholipase A2: 117727018, pla2g12a (117733941), zgc:92162 (117735090), pla2g1b (117736736), 117740588, 117740610, pla2g3 (117740899), proca1 (117741975); phospholipase B1, membrane-associated: 117727743, si:dkey-177p2.18 (117727882), plb1 (117751446), 117751649; cytosolic phospholipase A2: pla2g4ab (117729215), 117734765, 117735020, 117744071, 117744344, 117744375; calcium-independent phospholipase A2: pla2g6 (117730683); HRAS-like suppressor 3: 117737327, plaat1l (117741056), 117751725.
1-Acyl-sn-glycero-3-phosphocholine => Phosphatidylcholine. Acyl-CoA + 1-Acyl-sn-glycero-3-phosphocholine <=> CoA + Phosphatidylcholine (R01318, EC 2.3.1.23). Catalysed by lysophosphatidylcholine acyltransferase / lyso-PAF acetyltransferase: lpcat2 (117725210), lpcat1 (117739384), 117745638; lysophospholipid acyltransferase: lpcat4 (117747534); lysophospholipid acyltransferase 5: lpcat3 (117745463).
Phosphatidylcholine => 2-Acyl-sn-glycero-3-phosphocholine. Phosphatidylcholine + H2O <=> 2-Acyl-sn-glycero-3-phosphocholine + Fatty acid (R01316, EC 3.1.1.32). Catalysed by HRAS-like suppressor 3: 117737327, plaat1l, 117751725.
Phosphatidylcholine => 1-Acyl-sn-glycero-3-phosphocholine. Phosphatidylcholine + Sterol <=> 1-Acyl-sn-glycero-3-phosphocholine + Steryl ester (R02114, EC 2.3.1.43). Catalysed by lecithin-cholesterol acyltransferase: lcat (117732756).
1-Acyl-sn-glycero-3-phosphocholine => sn-Glycero-3-phosphocholine. 1-Acyl-sn-glycero-3-phosphocholine + H2O <=> sn-Glycero-3-phosphocholine + Fatty acid (R02746, EC 3.1.1.5). Catalysed by lysophospholipase I: lypla1 (117749716); lysophospholipase III: pla2g15 (117731897); phospholipase B1, membrane-associated: 117727743, si:dkey-177p2.18, plb1, 117751649; lysophospholipid hydrolase: pnpla7b (117735955), pnpla6 (117738558), pnpla7a (117740163).
sn-Glycero-3-phosphocholine => sn-Glycerol 3-phosphate + Choline. sn-Glycero-3-phosphocholine + H2O <=> Choline + sn-Glycerol 3-phosphate (R01030, EC 3.1.4.2). Catalysed by glycerophosphocholine phosphodiesterase GPCPD1: gpcpd1 (117727079); glycerophosphocholine phosphodiesterase: gdpd5b (117741217).
sn-Glycerol 3-phosphate <=> Glycerone phosphate. sn-Glycerol 3-phosphate + NAD+ <=> Glycerone phosphate + NADH + H+ (R00842, EC 1.1.1.8). Catalysed by glycerol-3-phosphate dehydrogenase (NAD+): gpd1l (117728343), gpd1b (117730848), 117732990, 117746187.
Glycerone phosphate => Acylglycerone phosphate. Acyl-CoA + Glycerone phosphate <=> CoA + Acylglycerone phosphate (R01013, EC 2.3.1.42). Catalysed by glyceronephosphate O-acyltransferase: si:ch73-21k16.5 (117727218), gnpat (117727322).
1-Acyl-sn-glycerol 3-phosphate => Phosphatidate. Phosphatidate + CoA <=> 1-Acyl-sn-glycerol 3-phosphate + Acyl-CoA (R02241, EC 2.3.1.51). Catalysed by lysophosphatidate acyltransferase: agpat2 (117740318); lysocardiolipin and lysophospholipid acyltransferase: lclat1 (117725159); lysophospholipid acyltransferase 1/2: mboat2b (117727128), mboat1 (117745177), mboat2a (117751641); lysophosphatidic acid acyltransferase / lysophosphatidylinositol acyltransferase: 117744298, agpat3 (117750247); lysophosphatidiate acyltransferase: agpat5 (117743634).
sn-Glycerol 3-phosphate <=> Glycerone phosphate. sn-Glycerol 3-phosphate + FAD <=> Glycerone phosphate + FADH2 (R00848, EC 1.1.5.3). Catalysed by glycerol-3-phosphate dehydrogenase: gpd2 (117742307).
sn-Glycerol 3-phosphate => 1-Acyl-sn-glycerol 3-phosphate. sn-Glycerol 3-phosphate + Acyl-CoA <=> 1-Acyl-sn-glycerol 3-phosphate + CoA (R00851, EC 2.3.1.15). Catalysed by glycerol-3-phosphate O-acyltransferase 1/2: gpat2 (117736138), gpam (117748498); glycerol-3-phosphate O-acyltransferase 3/4: 117736762, agpat9l (117736972), 117740259.
CDP-glycerol => sn-Glycerol 3-phosphate. CDP-glycerol + H2O <=> CMP + sn-Glycerol 3-phosphate (R00855, EC 3.6.1.16). Catalysed by manganese-dependent ADP-ribose/CDP-alcohol diphosphatase: adprm (117749227).
Phosphatidylcholine => Phosphatidylserine. Phosphatidylcholine + L-Serine <=> Phosphatidylserine + Choline (R07377). Catalysed by phosphatidylserine synthase 1: ptdss1b (117739478), ptdss1a (117745703).
Phosphatidylserine => 2-Acyl-sn-glycero-3-phosphoserine. Phosphatidylserine + H2O <=> 2-Acyl-sn-glycero-3-phosphoserine + Fatty acid (R04034, EC 3.1.1.111, 3.1.1.32). Catalysed by phosphatidylserine sn-1 acylhydrolase: pla1a (117750666); HRAS-like suppressor 3: 117737327, plaat1l, 117751725.
2-Acyl-sn-glycero-3-phosphocholine => sn-Glycero-3-phosphocholine. 2-Acyl-sn-glycero-3-phosphocholine + H2O <=> sn-Glycero-3-phosphocholine + Fatty acid (R02747, EC 3.1.1.5). Catalysed by lysophospholipase II: lypla2 (117738628); phospholipase B1, membrane-associated: 117727743, si:dkey-177p2.18, plb1, 117751649; lysophospholipid hydrolase: pnpla7b, pnpla6, pnpla7a.
Phosphatidylethanolamine => Phosphatidate. Phosphatidylethanolamine + H2O <=> Ethanolamine + Phosphatidate (R02051, EC 3.1.4.4). Catalysed by phospholipase D1/2: pld2, pld1b, pld1a; phospholipase D3/4: pld7, pld3, 117751394.
Phosphatidylethanolamine => Ethanolamine phosphate + 1,2-Diacyl-sn-glycerol. Phosphatidylethanolamine + H2O <=> 1,2-Diacyl-sn-glycerol + Ethanolamine phosphate (R02052, EC 3.1.4.62). Catalysed by sphingomyelin synthase / ceramide phosphoethanolamine synthase / phosphatidylethanolamine phospholipase C: sgms2a (117734826), zgc:91976 (117743933), sgms2b (117747947); ceramide phosphoethanolamine synthase / phosphatidylethanolamine phospholipase C: 117744439, 117748997.
Ethanolamine phosphate => Acetaldehyde. Ethanolamine phosphate + H2O <=> Acetaldehyde + Ammonia + Orthophosphate (R00748, EC 4.2.3.2). Catalysed by ethanolamine-phosphate phospho-lyase: etnppl (117747989).
Ethanolamine phosphate => N-Methylethanolamine phosphate. S-Adenosyl-L-methionine + Ethanolamine phosphate <=> S-Adenosyl-L-homocysteine + N-Methylethanolamine phosphate (R02037, EC 2.1.1.103). Catalysed by phosphoethanolamine N-methyltransferase: pmt (117737411).
N-Methylethanolamine phosphate => Phosphodimethylethanolamine. S-Adenosyl-L-methionine + N-Methylethanolamine phosphate <=> S-Adenosyl-L-homocysteine + Phosphodimethylethanolamine (R06868, EC 2.1.1.103). Catalysed by phosphoethanolamine N-methyltransferase: pmt.
Phosphodimethylethanolamine => Choline phosphate. S-Adenosyl-L-methionine + Phosphodimethylethanolamine <=> S-Adenosyl-L-homocysteine + Choline phosphate (R06869, EC 2.1.1.103). Catalysed by phosphoethanolamine N-methyltransferase: pmt.
Ethanolamine phosphate => Ethanolamine. Ethanolamine phosphate + H2O <=> Ethanolamine + Orthophosphate (R06870, EC 3.1.3.75). Catalysed by phosphoethanolamine/phosphocholine phosphatase: phospho1, 117748790.
Phosphatidylethanolamine => 1-Acyl-sn-glycero-3-phosphoethanolamine. Phosphatidylethanolamine + H2O <=> 1-Acyl-sn-glycero-3-phosphoethanolamine + Fatty acid (R02053, EC 3.1.1.4). Catalysed by secretory phospholipase A2: 117727018, pla2g12a, zgc:92162, pla2g1b, 117740588, 117740610, pla2g3, proca1; phospholipase B1, membrane-associated: 117727743, si:dkey-177p2.18, plb1, 117751649; cytosolic phospholipase A2: pla2g4ab, 117734765, 117735020, 117744071, 117744344, 117744375; calcium-independent phospholipase A2: pla2g6; HRAS-like suppressor 3: 117737327, plaat1l, 117751725.
1-Acyl-sn-glycero-3-phosphoethanolamine => sn-Glycero-3-phosphoethanolamine. 1-Acyl-sn-glycero-3-phosphoethanolamine + H2O <=> Fatty acid + sn-Glycero-3-phosphoethanolamine (R03416, EC 3.1.1.5). Catalysed by lysophospholipase I: lypla1; phospholipase B1, membrane-associated: 117727743, si:dkey-177p2.18, plb1, 117751649; lysophospholipid hydrolase: pnpla7b, pnpla6, pnpla7a.
sn-Glycero-3-phosphoethanolamine => Ethanolamine + sn-Glycerol 3-phosphate. sn-Glycero-3-phosphoethanolamine + H2O <=> Ethanolamine + sn-Glycerol 3-phosphate (R01470, EC 3.1.4.2). Catalysed by glycerophosphocholine phosphodiesterase GPCPD1: gpcpd1; glycerophosphocholine phosphodiesterase: gdpd5b.
1-Acyl-sn-glycero-3-phosphoethanolamine => Phosphatidylethanolamine. Phosphatidylethanolamine + CoA <=> 1-Acyl-sn-glycero-3-phosphoethanolamine + Acyl-CoA (R04480, EC 2.3.1.23). Catalysed by lysophospholipid acyltransferase: lpcat4; lysophospholipid acyltransferase 5: lpcat3; lysophospholipid acyltransferase 1/2: mboat2b, mboat1, mboat2a.
Phosphatidylethanolamine => 2-Acyl-sn-glycero-3-phosphoethanolamine. Phosphatidylethanolamine + H2O <=> 2-Acyl-sn-glycero-3-phosphoethanolamine + Fatty acid (R02054, EC 3.1.1.32). Catalysed by HRAS-like suppressor 3: 117737327, plaat1l, 117751725.
2-Acyl-sn-glycero-3-phosphoethanolamine => sn-Glycero-3-phosphoethanolamine. 2-Acyl-sn-glycero-3-phosphoethanolamine + H2O <=> Fatty acid + sn-Glycero-3-phosphoethanolamine (R03417, EC 3.1.1.5). Catalysed by lysophospholipase II: lypla2; phospholipase B1, membrane-associated: 117727743, si:dkey-177p2.18, plb1, 117751649; lysophospholipid hydrolase: pnpla7b, pnpla6, pnpla7a.
Phosphatidylethanolamine => Phosphatidylserine. Phosphatidylethanolamine + L-Serine <=> Phosphatidylserine + Ethanolamine (R07376, EC 2.7.8.29). Catalysed by phosphatidylserine synthase 2: ptdss2 (117732735).
CDP-diacylglycerol => Phosphatidylglycerophosphate. CDP-diacylglycerol + sn-Glycerol 3-phosphate <=> CMP + Phosphatidylglycerophosphate (R01801, EC 2.7.8.5). Catalysed by CDP-diacylglycerol---glycerol-3-phosphate 3-phosphatidyltransferase: 117748636.
CDP-diacylglycerol + Phosphatidylglycerol => Cardiolipin. Phosphatidylglycerol + CDP-diacylglycerol <=> Cardiolipin + CMP (R02030, EC 2.7.8.41). Catalysed by cardiolipin synthase (CMP-forming): crls1 (117744034).
Monolysocardiolipin => Cardiolipin. Acyl-CoA + Monolysocardiolipin <=> CoA + Cardiolipin (R09037, EC 2.3.1.-). Catalysed by monolysocardiolipin acyltransferase: taz (117734017); lysocardiolipin and lysophospholipid acyltransferase: lclat1.
CDP-diacylglycerol => 1-Phosphatidyl-D-myo-inositol. CDP-diacylglycerol + myo-Inositol <=> CMP + 1-Phosphatidyl-D-myo-inositol (R01802, EC 2.7.8.11). Catalysed by CDP-diacylglycerol--inositol 3-phosphatidyltransferase: cdipt (117735390).
1-Acylglycerophosphoinositol => 1-Phosphatidyl-D-myo-inositol. Acyl-CoA + 1-Acylglycerophosphoinositol <=> CoA + 1-Phosphatidyl-D-myo-inositol (R09034, EC 2.3.1.-). Catalysed by lysocardiolipin and lysophospholipid acyltransferase: lclat1; lysophospholipid acyltransferase 7: mboat7 (117745243); lysophosphatidic acid acyltransferase / lysophosphatidylinositol acyltransferase: 117744298, agpat3.
1-Acyl-sn-glycero-3-phosphoserine => Phosphatidylserine. Acyl-CoA + 1-Acyl-sn-glycero-3-phosphoserine <=> CoA + Phosphatidylserine (R09035, EC 2.3.1.-). Catalysed by lysophospholipid acyltransferase: lpcat4; lysophospholipid acyltransferase 5: lpcat3; lysophospholipid acyltransferase 1/2: mboat2b, mboat1, mboat2a.
1-Acyl-sn-glycero-3-phosphoglycerol => Phosphatidylglycerol. Acyl-CoA + 1-Acyl-sn-glycero-3-phosphoglycerol <=> CoA + Phosphatidylglycerol (R09036, EC 2.3.1.-). Catalysed by lysophosphatidylcholine acyltransferase / lyso-PAF acetyltransferase: lpcat2, lpcat1, 117745638; lysophospholipid acyltransferase: lpcat4; lysocardiolipin and lysophospholipid acyltransferase: lclat1; lysophosphatidylglycerol acyltransferase 1: lpgat1 (117727310).

## Modules complete in this genome
Phosphatidylcholine (PC) biosynthesis, choline => PC (M00090)
Phosphatidylcholine (PC) biosynthesis, PE => PC (M00091)
Phosphatidylethanolamine (PE) biosynthesis, ethanolamine => PE (M00092)
